Heme O biosynthesis in Duganella sacchari

Class: Porphyrin-containing compound metabolism. Proteins placed by automatic annotation (unreviewed entries).

Sub-pathway: heme O from protoheme
Step 1 of 1: heme o synthase (EC 2.5.1.141). Genes: ctaB (SAMN05192549_105428, A0A1M7PUV1)
  heme b + (2E,6E)-farnesyl diphosphate + H2O = Fe(II)-heme o + diphosphate [RHEA:28070]
